EMBL GEMs Aquimarina longa SW024: Coenzymes and prosthetic groups
Organism: Aquimarina longa SW024
4 reactions and 3 genes.
The model file names no subsystems; reactions are grouped by the subsystem or pathway that their identifiers have in BiGG, VMH, KEGG or MetaCyc, so a group may be only a fragment of its pathway.

1. 4 amino 5 hydroxymethyl 2 methylpyrimidine synthetase
   5-amino-1-(5-phospho-D-ribosyl)imidazole + H2O => 4-Amino-5-hydroxymethyl-2-methylpyrimidine + Glycolaldehyde + 0.5 O2 + Phosphate  (cytosol)
   Genes: WP_062056841.1

2. Uroporphyrinogen methyltransferase, EC 2.1.1.107
   2 S-Adenosyl-L-methionine + Uroporphyrinogen III => 2 S-Adenosyl-L-homocysteine + 2 H+ + Dihydrosirohydrochlorin  (cytosol)
   Genes: WP_062056241.1

3. Sirohydrochlorin dehydrogenase  NAD, EC 1.3.1.76
   NAD+ + Dihydrosirohydrochlorin => H+ + NADH + Sirohydrochlorin  (cytosol)

4. Sirohydrochlorin ferrochetalase, EC 4.99.1.4
   Fe2+ + Sirohydrochlorin => 2 H+ + Siroheme  (cytosol)
   Genes: WP_062061212.1

Genes: WP_062056841.1, WP_062061212.1, WP_062056241.1